A KEGG organism pathway
Organism: Campylobacter subantarcticus LMG 24374 (Prokaryotes > Bacteria > Campylobacterota > Campylobacter)
Genes are placed on KEGG's reference pathway by orthology. The organism may not use every step.

## Genes
  mutS2 (CSUB8521_1327): DNA mismatch binding protein, MutS2 family [K07456]
  CSUB8521_1221: UvrD/REP family helicase [K03657; EC 5.6.2.4]
  rep (CSUB8521_0833): ATP-dependent DNA helicase [K03657; EC 5.6.2.4]
  xseA (CSUB8521_1533): exodeoxyribonuclease VII, large subunit [K03601; EC 3.1.11.6]
  xseB (CSUB8521_1332): exodeoxyribonuclease VII, small subunit [K03602; EC 3.1.11.6]
  recJ (CSUB8521_0012): single-stranded DNA-specific exonuclease [K07462; EC 3.1.-.-]
  ssb (CSUB8521_1118): single-strand DNA binding protein [K03111]
  dnaE (CSUB8521_1052): DNA polymerase III, alpha subunit [K02337; EC 2.7.7.7]
  dnaN (CSUB8521_0002): DNA polymerase III, beta subunit [K02338; EC 2.7.7.7]
  dnaX (CSUB8521_0505): DNA polymerase III, gamma and tau subunits [K02343; EC 2.7.7.7]
  holA (CSUB8521_1116): DNA polymerase III, delta subunit [K02340; EC 2.7.7.7]
  holB (CSUB8521_0716): DNA polymerase III, delta prime subunit [K02341; EC 2.7.7.7]
  dnaQ (CSUB8521_1192): DNA polymerase III, epsilon subunit [K02342; EC 2.7.7.7]
  ligA (CSUB8521_0718): DNA ligase, NAD-dependent [K01972; EC 6.5.1.2]
  CSUB8521_0944: DNA adenine methyltransferase [K06223; EC 2.1.1.72]

Name of this pathway: Mismatch repair - Campylobacter subantarcticus LMG 24374
KEGG pathway csm03430
Class: Genetic Information Processing > Replication and repair
